A KEGG organism pathway
Organism: Sphingomonas alpina (Prokaryotes > Bacteria > Alphaproteobacteria > Sphingomonas)
Derived from the reference map by orthology, which does not show that the pathway is active here.

## Reaction sequence 1 (genes listed for only part of it)
1. D-Erythrose 4-phosphate <=> 4-Phospho-D-erythronate. Reaction R01825. No gene is listed for this step.
2. 4-Phospho-D-erythronate <=> 2-Oxo-3-hydroxy-4-phosphobutanoate. Reaction R04210. No gene is listed for this step.
3. 2-Oxo-3-hydroxy-4-phosphobutanoate <=> O-Phospho-4-hydroxy-L-threonine. O-Phospho-4-hydroxy-L-threonine + 2-Oxoglutarate <=> 2-Oxo-3-hydroxy-4-phosphobutanoate + L-Glutamate (R05085, EC 2.6.1.52). Catalysed by phosphoserine aminotransferase: H3Z74_23055.
4. O-Phospho-4-hydroxy-L-threonine => 2-Amino-3-oxo-4-phosphonooxybutyrate. O-Phospho-4-hydroxy-L-threonine + NAD+ <=> 2-Amino-3-oxo-4-phosphonooxybutyrate + NADH + H+ (R05681, EC 1.1.1.262). Catalysed by 4-hydroxythreonine-4-phosphate dehydrogenase: pdxA (H3Z74_08915).
5. 2-Amino-3-oxo-4-phosphonooxybutyrate => 3-Amino-2-oxopropyl phosphate. 2-Amino-3-oxo-4-phosphonooxybutyrate <=> 3-Amino-2-oxopropyl phosphate + CO2 (R07406, EC 1.1.1.262). Catalysed by 4-hydroxythreonine-4-phosphate dehydrogenase: pdxA.
6. 3-Amino-2-oxopropyl phosphate => Pyridoxine phosphate. 3-Amino-2-oxopropyl phosphate + 1-Deoxy-D-xylulose 5-phosphate <=> Pyridoxine phosphate + Orthophosphate + 2 H2O (R05838, EC 2.6.99.2). Catalysed by pyridoxine 5-phosphate synthase: H3Z74_19035.
7. Pyridoxine phosphate => Pyridoxal phosphate. Pyridoxine phosphate + Oxygen <=> Hydrogen peroxide + Pyridoxal phosphate (R00278, EC 1.4.3.5). Catalysed by pyridoxamine 5'-phosphate oxidase: pdxH (H3Z74_23145).

## Further reactions
O-Phospho-4-hydroxy-L-threonine => 4-Hydroxy-L-threonine. O-Phospho-4-hydroxy-L-threonine + H2O <=> 4-Hydroxy-L-threonine + Orthophosphate (R05086, EC 4.2.3.1). Catalysed by threonine synthase: H3Z74_10100, H3Z74_15005, H3Z74_19130.
Pyridoxine <=> Pyridoxal. Pyridoxine + Oxygen <=> Pyridoxal + Hydrogen peroxide (R01711, EC 1.4.3.5). Catalysed by pyridoxamine 5'-phosphate oxidase: pdxH.
Pyridoxamine phosphate => Pyridoxal phosphate. Pyridoxamine phosphate + H2O + Oxygen <=> Pyridoxal phosphate + Ammonia + Hydrogen peroxide (R00277, EC 1.4.3.5). Catalysed by pyridoxamine 5'-phosphate oxidase: pdxH.
Pyridoxamine <=> Pyridoxal. Pyridoxamine + H2O + Oxygen <=> Pyridoxal + Ammonia + Hydrogen peroxide (R01710, EC 1.4.3.5). Catalysed by pyridoxamine 5'-phosphate oxidase: pdxH.

## Compounds on the reference map, across all species
Pyridoxal phosphate; L-Glutamine; D-Ribose 5-phosphate; D-Glyceraldehyde 3-phosphate; Succinate semialdehyde; Pyridoxal; Glycolaldehyde; D-Erythrose 4-phosphate; Pyridoxine; Pyridoxamine; Pyridoxine phosphate; Pyridoxamine phosphate; 4-Pyridoxate; 4-Pyridoxolactone; 2-(Acetamidomethylene)succinate; 3-Hydroxy-2-methylpyridine-5-carboxylate; 4-Phospho-D-erythronate; 2-(Hydroxymethyl)-4-oxobutanoate; 3-Hydroxy-2-methylpyridine-4,5-dicarboxylate; 2-(Hydroxymethyl)-3-(acetamidomethylene)succinate; 3-Hydroxy-4-hydroxymethyl-2-methylpyridine-5-carboxylate; 2-Methyl-3-hydroxy-5-formylpyridine-4-carboxylate; Isopyridoxal; 5-Pyridoxolactone; 2-Oxo-3-hydroxy-4-phosphobutanoate; O-Phospho-4-hydroxy-L-threonine; 4-Hydroxy-L-threonine; 2-Amino-3-oxo-4-phosphonooxybutyrate; 3-Amino-2-oxopropyl phosphate

The pathway described above: Vitamin B6 metabolism - Sphingomonas alpina
KEGG pathway spap00750
Class: Metabolism > Metabolism of cofactors and vitamins

## Related pathways
Glycolysis / Gluconeogenesis; Pentose phosphate pathway; Glyoxylate and dicarboxylate metabolism; Butanoate metabolism; Thiamine metabolism
